A KEGG organism pathway
Organism: Desulfosarcina widdelii (Prokaryotes > Bacteria > Thermodesulfobacteriota > Desulfosarcina)
Genes are placed on KEGG's reference pathway by orthology. The organism may not use every step.

## Reactions
2,4-Diamino-6-nitrotoluene <=> 2,4-Diamino-6-hydroxylaminotoluene (R08034, EC 1.2.7.1, 1.2.7.4). Catalysed by pyruvate ferredoxin oxidoreductase alpha subunit: porA (DSCW_62040); pyruvate ferredoxin oxidoreductase beta subunit: DSCW_62050; pyruvate ferredoxin oxidoreductase gamma subunit: DSCW_62020; anaerobic carbon-monoxide dehydrogenase iron sulfur subunit: DSCW_41590; anaerobic carbon-monoxide dehydrogenase catalytic subunit: cooS_1 (DSCW_28520), cooS_2 (DSCW_41580), cooS_3 (DSCW_47510).
2,4-Diamino-6-hydroxylaminotoluene <=> 2,4,6-Triaminotoluene (R08035, EC 1.8.1.22). Catalysed by dissimilatory sulfite reductase alpha subunit: dsvA (DSCW_41400); dissimilatory sulfite reductase beta subunit: dsvB (DSCW_41410).

The pathway described above: Nitrotoluene degradation - Desulfosarcina widdelii
KEGG pathway dwd00633
Class: Metabolism > Xenobiotics biodegradation and metabolism
